MapMan bin: Multi-process regulation > calcium homeostasis > Ca2+-dependent signalling > SnRK2-interacting calcium sensor activities > SCSsister-clade calcium sensor
Species: Solanum tuberosum
Database: MapMan bin assignment (Mercator4 v7, UniTato)
Identifier: 27.8.1.3.2
Parent bin: Multi-process regulation > calcium homeostasis > Ca2+-dependent signalling > SnRK2-interacting calcium sensor activities

Genes assigned to this bin (1):
- Soltu.DM.01G036530
